Path2Models BMID000000142102: Galactose metabolism
Organism: Encephalitozoon hellem (strain ATCC 50504)
7 reactions and 3 genes.
The model assigns no subsystems; reactions are grouped by the KEGG pathway of their KEGG reaction, so a group may be only a fragment of its pathway. Arrows are two-way because the pipeline did not curate directions.

1. ATP:alpha-D-glucose 6-phosphotransferase (MNXR14890_i), EC 2.7.1.1, 2.7.1.2
   H(+) + alpha-D-glucose 6-phosphate(2-) + ADP <=> ATP + alpha-D-glucose  (intracellular)
   Genes: EHEL_111430

2. alpha-D-Glucose 6-phosphate phosphohydrolase (MNXR14892_i), EC 3.1.3.9
   H2O + alpha-D-glucose 6-phosphate(2-) <=> phosphate + alpha-D-glucose  (intracellular)
   Genes: EHEL_111430

3. UTP:alpha-D-glucose-1-phosphate uridylyltransferase (MNXR37123_i), EC 2.7.7.9
   H(+) + diphosphate(3-) + UDP-D-glucose(2-) <=> H(+) + UTP (3-) + alpha-D-glucose 1-phosphate(2-)  (intracellular)
   Genes: EHEL_030160

4. UTP:D-Tagatose 6-phosphate 1-phosphotransferase (MNXR59464_i), EC 2.7.1.11
   2 H(+) + D-tagatose 1,6-bisphosphate + UDP <=> UTP (3-) + D-tagatofuranose 6-phosphate(2-)  (intracellular)
   Genes: EHEL_030590

5. ATP:D-tagatose-6-phosphate 1-phosphotransferase (MNXR4173_i), EC 2.7.1.11, 2.7.1.144, 2.7.1.145, 2.7.1.56
   H(+) + D-tagatose 1,6-bisphosphate + ADP <=> ATP + D-tagatofuranose 6-phosphate(2-)  (intracellular)
   Genes: EHEL_030590

6. CTP:D-Tagatose 6-phosphate 1-phosphotransferase (MNXR59463_i), EC 2.7.1.11
   2 H(+) + D-tagatose 1,6-bisphosphate + CDP <=> CTP(3-) + D-tagatofuranose 6-phosphate(2-)  (intracellular)
   Genes: EHEL_030590

7. ITP:D-Tagatose 6-phosphate 1-phosphotransferase (MNXR59465_i), EC 2.7.1.11
   2 H(+) + D-tagatose 1,6-bisphosphate + IDP <=> ITP(3-) + D-tagatofuranose 6-phosphate(2-)  (intracellular)
   Genes: EHEL_030590

Genes: EHEL_111430, EHEL_030160, EHEL_030590